MapMan bin: Chromatin organisation > nucleosome remodeling > SWI/SNF chromatin remodeling complexes > plant-specific components > component LUH
Species: Spirodela polyrhiza
Database: MapMan bin assignment (PLAZA 5.0)
Identifier: 12.4.1.3.4
Parent bin: Chromatin organisation > nucleosome remodeling > SWI/SNF chromatin remodeling complexes > plant-specific components

Genes assigned to this bin (3):
- Spipo14G0002600
- Spipo16G0048800
- Spipo27G0017200
